Organism: Hyalomma excavatum. Proteins placed by automatic annotation (unreviewed entries).

Sub-pathway: 5-phospho-alpha-D-ribose 1-diphosphate from D-ribose 5-phosphate (route I)
Step 1 of 1: ribose-phosphate diphosphokinase (EC 2.7.6.1). Genes: A0A131XQI5
  D-ribose 5-phosphate + ATP = 5-phospho-alpha-D-ribose 1-diphosphate + AMP + H(+) [RHEA:15609]

Pathway: 5-phospho-alpha-D-ribose 1-diphosphate biosynthesis (metabolic intermediate biosynthesis) in Hyalomma excavatum.
